Gardnerella vaginalis ATCC 14018 = JCM 11026
============================================

Carbohydrate-active enzymes of this genome, by CAZy family (locus or protein name [GenBank protein]).
Taxonomy ID: 585528
Lineage: cellular organisms; Bacteria; Bacillati; Actinomycetota; Actinomycetes; Bifidobacteriales; Bifidobacteriaceae; Gardnerella; Gardnerella vaginalis
Glycoside Hydrolases (GH) in 23 proteins; GlycosylTransferases (GT) in 14 proteins; Carbohydrate Esterases (CE) in 1 proteins; Carbohydrate-Binding Modules (CBM) in 8 proteins

GH2 (2): HUT34_06490 [XQU39323.1]; HUT34_05350 [XQU39125.1]
GH13 (4): HUT34_02175 [XQU39365.1]; HUT34_00490 [XQU38247.1]; HUT34_00385 [XQU38230.1]; HUT34_00585 [XQU38265.1]
GH13+CBM25+CBM41+CBM41+CBM48+GH13 (1): HUT34_05255 (PulA) [XQU39388.1]
GH20 (1): HUT34_03740 [XQU38830.1]
GH25 (1): HUT34_05235 [XQU39105.1]
GH29 (1): HUT34_06495 [XQU39324.1]
GH31 (2): HUT34_01555 [XQU38437.1]; HUT34_00615 [XQU38271.1]
GH33 (1): HUT34_00295 [XQU38214.1]
GH38 (1): HUT34_03780 [XQU38838.1]
GH65 (1): HUT34_05365 [XQU39128.1]
GH77 (2): HUT34_05565 (MalQ) [XQU39166.1]; HUT34_00555 (MalQ) [XQU38259.1]
GH185 (1): HUT34_05025 [XQU39070.1]
GHnc (1): HUT34_01390 [XQU38409.1]
GT2 (6): HUT34_01340 [XQU38401.1]; HUT34_01480 [XQU38422.1]; HUT34_01365 [XQU38405.1]; HUT34_01370 [XQU38406.1]; HUT34_01350 [XQU39356.1]; HUT34_03455 [XQU38777.1]
GT4 (1): HUT34_02000 [XQU38515.1]
GT28 (1): HUT34_01655 [XQU38455.1]
GT35 (1): HUT34_00115 [XQU38184.1]
GT51 (2): HUT34_00670 [XQU38282.1]; HUT34_01285 [XQU38390.1]
GT119 (2): HUT34_01650 [XQU38454.1]; HUT34_00065 [XQU38174.1]
GTnc (1): HUT34_04195 [XQU38913.1]
CE9 (1): HUT34_00285 (NagA) [XQU38212.1]
CBM34+GH13 (1): HUT34_03845 [XQU38851.1]
CBM48+GH13 (3): HUT34_00565 (PulA) [XQU38261.1]; HUT34_04160 (GlgB) [XQU38907.1]; HUT34_02120 (GlgX) [XQU38537.1]
CBM50 (1): HUT34_01595 [XQU38444.1]